Lelliottia_amnigena_S13_bc13_testmultiplegenomes (TheMEMOLab/SalmonMicrobialGenomeAtlas_SMGA): Arginine and proline metabolism
Organism: Lelliottia amnigena
28 reactions and 44 genes.
The model file names no subsystems; reactions are grouped by the subsystem or pathway that their identifiers have in BiGG, VMH, KEGG or MetaCyc, so a group may be only a fragment of its pathway.

1. urea 1 carboxylate amidohydrolase (R_rxn00002), EC 3.5.1.54
   H2O + 3 H+ + Allophanate → 2 CO2 + 2 Ammonium  (cytosol)
   Genes: Lelliottia_amnigena_S13_bc13__testmultiplegenomes.RAST.CDS.2540 and Lelliottia_amnigena_S13_bc13__testmultiplegenomes.RAST.CDS.2539

2. L Arginine iminohydrolase (R_rxn00395), EC 3.5.3.6
   H2O + L-Arginine → Ammonium + L-Citrulline  (cytosol)
   Genes: Lelliottia_amnigena_S13_bc13__testmultiplegenomes.RAST.CDS.3341

3. N acetyl L citrulline amidohydrolase (R_rxn15972), EC 3.5.1.16
   H2O + Naccitr_L ⇌ Acetate + L-Citrulline  (cytosol)
   Genes: Lelliottia_amnigena_S13_bc13__testmultiplegenomes.RAST.CDS.4018

4. N2 Acetyl L ornithine amidohydrolase (R_rxn00469), EC 3.5.1.14, 3.5.1.16
   H2O + N2-Acetyl-L-ornithine ⇌ Acetate + Ornithine  (cytosol)
   Genes: Lelliottia_amnigena_S13_bc13__testmultiplegenomes.RAST.CDS.4018

5. L ornithine carboxy lyase putrescine forming (R_rxn00470), EC 4.1.1.17
   H+ + Ornithine → CO2 + Putrescine  (cytosol)
   Genes: Lelliottia_amnigena_S13_bc13__testmultiplegenomes.RAST.CDS.2553 or Lelliottia_amnigena_S13_bc13__testmultiplegenomes.RAST.CDS.2554 or Lelliottia_amnigena_S13_bc13__testmultiplegenomes.RAST.CDS.4796

6. putrescine 2 oxoglutarate aminotransferase (R_rxn00856), EC 2.6.1.29, 2.6.1.82
   2-Oxoglutarate + Putrescine ⇌ L-Glutamate + 4-Aminobutanal  (cytosol)
   Genes: Lelliottia_amnigena_S13_bc13__testmultiplegenomes.RAST.CDS.4636

7. 4 aminobutanal NAD plus 1 oxidoreductase (R_rxn01851), EC 1.2.1.-, 1.2.1.19, 1.2.1.3
   H2O + Nicotinamide adenine dinucleotide + 4-Aminobutanal → 2 H+ + Nicotinamide adenine dinucleotide - reduced + 4-Aminobutanoate  (cytosol)
   Genes: Lelliottia_amnigena_S13_bc13__testmultiplegenomes.RAST.CDS.1191 or Lelliottia_amnigena_S13_bc13__testmultiplegenomes.RAST.CDS.1193 or Lelliottia_amnigena_S13_bc13__testmultiplegenomes.RAST.CDS.1195 or Lelliottia_amnigena_S13_bc13__testmultiplegenomes.RAST.CDS.1194 or Lelliottia_amnigena_S13_bc13__testmultiplegenomes.RAST.CDS.1192

8. ATP L glutamate 5 phosphotransferase (R_rxn00179), EC 2.7.2.11
   ATP + L-Glutamate → ADP + L-Glutamate 5-phosphate  (cytosol)
   Genes: Lelliottia_amnigena_S13_bc13__testmultiplegenomes.RAST.CDS.2968

9. L glutamate 5 semialdehyde NADP plus 5 oxidoreductase phosphorylating (R_rxn02373), EC 1.2.1.41
   H+ + Nicotinamide adenine dinucleotide phosphate - reduced + L-Glutamate 5-phosphate → Phosphate + Nicotinamide adenine dinucleotide phosphate + L-Glutamate 5-semialdehyde  (cytosol)
   Genes: Lelliottia_amnigena_S13_bc13__testmultiplegenomes.RAST.CDS.2967

10. L Glutamate 5 semialdehyde NAD plus oxidoreductase (R_rxn00183), EC 1.2.1.88, 1.5.1.12
   H2O + Nicotinamide adenine dinucleotide + L-Glutamate 5-semialdehyde → 2 H+ + Nicotinamide adenine dinucleotide - reduced + L-Glutamate  (cytosol)
   Genes: Lelliottia_amnigena_S13_bc13__testmultiplegenomes.RAST.CDS.2162 or Lelliottia_amnigena_S13_bc13__testmultiplegenomes.RAST.CDS.2163

11. acetyl CoA L glutamate N acetyltransferase (R_rxn00192), EC 2.3.1.1
   L-Glutamate + Acetyl-CoA → H+ + Coenzyme A + N-Acetyl-L-glutamate  (cytosol)
   Genes: Lelliottia_amnigena_S13_bc13__testmultiplegenomes.RAST.CDS.4932 or (Lelliottia_amnigena_S13_bc13__testmultiplegenomes.RAST.CDS.372 or Lelliottia_amnigena_S13_bc13__testmultiplegenomes.RAST.CDS.1431 or Lelliottia_amnigena_S13_bc13__testmultiplegenomes.RAST.CDS.1258 or Lelliottia_amnigena_S13_bc13__testmultiplegenomes.RAST.CDS.4161 or Lelliottia_amnigena_S13_bc13__testmultiplegenomes.RAST.CDS.1428 or Lelliottia_amnigena_S13_bc13__testmultiplegenomes.RAST.CDS.4909)

12. ATP N acetyl L glutamate 5 phosphotransferase (R_rxn01917), EC 2.7.2.8
   ATP + N-Acetyl-L-glutamate ⇌ ADP + N-Acetyl-L-glutamyl 5-phosphate  (cytosol)
   Genes: Lelliottia_amnigena_S13_bc13__testmultiplegenomes.RAST.CDS.4020 or Lelliottia_amnigena_S13_bc13__testmultiplegenomes.RAST.CDS.4021

13. N acetyl L glutamate 5 semialdehyde NADP plus 5 oxidoreductase phosphrylating (R_rxn02465), EC 1.2.1.38
   H+ + Nicotinamide adenine dinucleotide phosphate - reduced + N-Acetyl-L-glutamyl 5-phosphate → Phosphate + Nicotinamide adenine dinucleotide phosphate + N-Acetyl-L-glutamate 5-semialdehyde  (cytosol)
   Genes: Lelliottia_amnigena_S13_bc13__testmultiplegenomes.RAST.CDS.4019

14. N2 Acetyl L ornithine 2 oxoglutarate aminotransferase (R_rxn01637), EC 2.6.1.11
   2-Oxoglutarate + N2-Acetyl-L-ornithine ⇌ L-Glutamate + N-Acetyl-L-glutamate 5-semialdehyde  (cytosol)
   Genes: Lelliottia_amnigena_S13_bc13__testmultiplegenomes.RAST.CDS.4311

15. N succinyl L glutamate amidohydrolase (R_rxn00291), EC 3.5.1.96
   H2O + N2-Succinyl-L-glutamate ⇌ L-Glutamate + Succinate  (cytosol)
   Genes: Lelliottia_amnigena_S13_bc13__testmultiplegenomes.RAST.CDS.1952 or Lelliottia_amnigena_S13_bc13__testmultiplegenomes.RAST.CDS.1953

16. N2 succinyl L ornithine 2 oxoglutarate 5 aminotransferase (R_rxn02944), EC 2.6.1.13, 2.6.1.81
   2-Oxoglutarate + N2-Succinyl-L-ornithine ⇌ L-Glutamate + N2-Succinyl-L-glutamate 5-semialdehyde  (cytosol)
   Genes: Lelliottia_amnigena_S13_bc13__testmultiplegenomes.RAST.CDS.1958

17. N succinyl L glutamate 5 semialdehyde NAD plus oxidoreductase (R_rxn03422), EC 1.2.1.-, 1.2.1.71
   H2O + Nicotinamide adenine dinucleotide + N2-Succinyl-L-glutamate 5-semialdehyde → 2 H+ + Nicotinamide adenine dinucleotide - reduced + N2-Succinyl-L-glutamate  (cytosol)
   Genes: Lelliottia_amnigena_S13_bc13__testmultiplegenomes.RAST.CDS.1955

18. R03314 (R_rxn02374)
   L-Glutamate 5-semialdehyde → H2O + H+ + 1-Pyrroline-5-carboxylate  (cytosol)
   Genes: unknown gene

19. L Proline NAD plus 5 oxidoreductase (R_rxn00929), EC 1.5.1.2
   Nicotinamide adenine dinucleotide + L-Proline ⇌ 2 H+ + Nicotinamide adenine dinucleotide - reduced + 1-Pyrroline-5-carboxylate  (cytosol)
   Genes: Lelliottia_amnigena_S13_bc13__testmultiplegenomes.RAST.CDS.2923

20. L Proline NADP plus 5 oxidoreductase (R_rxn00931), EC 1.5.1.2
   Nicotinamide adenine dinucleotide phosphate + L-Proline ⇌ 2 H+ + Nicotinamide adenine dinucleotide phosphate - reduced + 1-Pyrroline-5-carboxylate  (cytosol)
   Genes: Lelliottia_amnigena_S13_bc13__testmultiplegenomes.RAST.CDS.2923

21. Proline dehydrogenase (R_rxn09188), EC 1.5.99.8
   Flavin adenine dinucleotide oxidized + L-Proline ⇌ Flavin adenine dinucleotide reduced + 1-Pyrroline-5-carboxylate  (cytosol)
   Genes: Lelliottia_amnigena_S13_bc13__testmultiplegenomes.RAST.CDS.2163 or Lelliottia_amnigena_S13_bc13__testmultiplegenomes.RAST.CDS.2162

22. Carbamoyl phosphate L ornithine carbamoyltransferase (R_rxn01019), EC 2.1.3.3
   Carbamoyl phosphate + Ornithine → H+ + Phosphate + L-Citrulline  (cytosol)
   Genes: Lelliottia_amnigena_S13_bc13__testmultiplegenomes.RAST.CDS.3338 or Lelliottia_amnigena_S13_bc13__testmultiplegenomes.RAST.CDS.3339 or Lelliottia_amnigena_S13_bc13__testmultiplegenomes.RAST.CDS.3343

23. L arginine carboxy lyase agmatine forming (R_rxn00405), EC 4.1.1.19
   H+ + L-Arginine → CO2 + Agmatine  (cytosol)
   Genes: Lelliottia_amnigena_S13_bc13__testmultiplegenomes.RAST.CDS.4836

24. Agmatine amidinohydrolase (R_rxn00858), EC 3.5.3.11
   H2O + Agmatine → Urea + Putrescine  (cytosol)
   Genes: Lelliottia_amnigena_S13_bc13__testmultiplegenomes.RAST.CDS.4837

25. succinyl CoA L arginine N2 succinyltransferase (R_rxn00601), EC 2.3.1.109
   Succinyl-CoA + L-Arginine → H+ + Coenzyme A + N2-Succinyl-L-arginine  (cytosol)
   Genes: Lelliottia_amnigena_S13_bc13__testmultiplegenomes.RAST.CDS.1957 or Lelliottia_amnigena_S13_bc13__testmultiplegenomes.RAST.CDS.1956

26. N2 succinyl L arginine iminohydrolase decarboxylating (R_rxn02927), EC 2.6.1.69, 3.5.3.23
   2 H2O + 2 H+ + N2-Succinyl-L-arginine → CO2 + 2 Ammonium + N2-Succinyl-L-ornithine  (cytosol)
   Genes: Lelliottia_amnigena_S13_bc13__testmultiplegenomes.RAST.CDS.1954

27. Creatinine iminohydrolase (R_rxn02090), EC 3.5.4.1, 3.5.4.21
   H2O + H+ + Creatinine ⇌ Ammonium + methhydntn  (cytosol)
   Genes: Lelliottia_amnigena_S13_bc13__testmultiplegenomes.RAST.CDS.4305

28. 4 Guanidinobutanamide amidohydrolase (R_rxn02275), EC 3.5.1.4
   H2O + 4 Guanidinobutanamide → Ammonium + 4gubut  (cytosol)
   Genes: Lelliottia_amnigena_S13_bc13__testmultiplegenomes.RAST.CDS.2981 or Lelliottia_amnigena_S13_bc13__testmultiplegenomes.RAST.CDS.2606